Pathway: Propanoate metabolism - Thermoanaerobacter mathranii
KEGG pathway tmt00640
Organism: Thermoanaerobacter mathranii (Prokaryotes > Bacteria > Clostridia > Thermoanaerobacter)
Projected from a reference pathway through KEGG orthologs, so not all of it need apply to this organism.
Class: Metabolism > Carbohydrate metabolism

Reactions:
(Z)-But-2-ene-1,2,3-tricarboxylate <=> (2S,3R)-3-Hydroxybutane-1,2,3-tricarboxylate. (2S,3R)-3-Hydroxybutane-1,2,3-tricarboxylate <=> (Z)-But-2-ene-1,2,3-tricarboxylate + H2O (R04425, EC 4.2.1.99). Catalysed by aconitate hydratase A / 2-methylisocitrate dehydratase: Tmath_0528.
Propanoyl phosphate <=> Propanoyl-CoA. Propanoyl-CoA + Orthophosphate <=> Propanoyl phosphate + CoA (R00921, EC 2.3.1.8). Catalysed by phosphate acetyltransferase: Tmath_1339.
Enzyme N6-(dihydrolipoyl)lysine => Enzyme N6-(lipoyl)lysine. Enzyme N6-(dihydrolipoyl)lysine + NAD+ <=> Enzyme N6-(lipoyl)lysine + NADH + H+ (R07618, EC 1.8.1.4). Catalysed by dihydrolipoyl dehydrogenase: Tmath_0337, Tmath_1495.
Propanoate <=> Propanoyl phosphate. ATP + Propanoate <=> ADP + Propanoyl phosphate (R01353, EC 2.7.2.1). Catalysed by acetate kinase: Tmath_1338.
2-Hydroxybutanoic acid <=> 2-Oxobutanoate. 2-Hydroxybutanoic acid + NAD+ <=> 2-Oxobutanoate + NADH + H+ (R01000, EC 1.1.1.27). Catalysed by L-lactate dehydrogenase: Tmath_0320.
Glycerone phosphate => Methylglyoxal. Glycerone phosphate <=> Methylglyoxal + Orthophosphate (R01016, EC 4.2.3.3). Catalysed by methylglyoxal synthase: Tmath_0881.
